Translation

Organism: Gallus gallus
Source: Reactome R-GGA-72766; GO: translation (GO:0006412)

Inferred computationally, by protein orthology, from the curated human pathway; names of forms and residue numbers follow that pathway's proteins.

Part of: Metabolism of proteins
Contains the pathways:
- Ribosome-associated quality control
- tRNA Aminoacylation
- Eukaryotic Translation Initiation
- SRP-dependent cotranslational protein targeting to membrane
- Mitochondrial translation
- Eukaryotic Translation Termination
- Eukaryotic Translation Elongation

Members (sub-pathways included) (251): A0A8V0XMD7, ABCE1, ADRM1, APEH, ASCC2, CHCHD1, COX1, CUL2, CYTB, DAP3, EEF1A, EEF1B2, EEF1D, EEF1G, EEF2, EIF1AX, EIF2B, EIF2B1, EIF2B2, EIF2B3, EIF2B4, EIF2B5, EIF2S1, EIF2S3, EIF3A, EIF3B, EIF3D, EIF3E, EIF3F, EIF3G, EIF3H, EIF3I, EIF3J, EIF3K, EIF3L, EIF3M, EIF4A2, EIF4B, EIF4E, EIF4EBP1, EIF4G1, EIF4H, EIF5B, ELOB, ERAL1, GADD45GIP1, GFM1, GFM2, HBS1L, KLHDC10, LOC107049046, LOC107055485, LOC121107538, LTN1, MALSU1, MIEF1, MRPL1, MRPL10, MRPL12, MRPL13, MRPL14, MRPL15, MRPL16, MRPL17, MRPL19, MRPL2, MRPL20, MRPL21, MRPL22, MRPL23, MRPL24, MRPL27, MRPL28, MRPL3, MRPL30, MRPL32, MRPL35, MRPL37, MRPL38, MRPL39, MRPL40, MRPL41, MRPL42, MRPL43, MRPL44, MRPL45, MRPL46, MRPL47, MRPL48, MRPL49, MRPL50, MRPL51, MRPL53, MRPL54, MRPL55, MRPL57, MRPL58, MRPS10, MRPS11, MRPS12, MRPS14, MRPS15, MRPS16, MRPS17, MRPS18A, MRPS18C, MRPS2, MRPS21, MRPS22, MRPS23, MRPS24, MRPS25, MRPS26, MRPS27, MRPS30, MRPS31, MRPS33, MRPS34, MRPS35, MRPS36, MRPS5, MRPS6, MRPS7, MRPS9, MRRF, MT-ATP6, MT-CO2, MT-CO3, MT-ND1, MT-ND3, MT-ND4, MT-ND4L, MT-ND6, MTRF1, MTRF1L, ND2, ND5, NDUFAB1, NEMF, OXA1L, PABPC1, PELO, PPA1, PPA2, PSMA1, PSMA2, PSMA5, PSMA6, PSMA7, PSMB1, PSMB4, PSMC1, PSMC3, PSMC5, PSMC6, PSMD1, PSMD11, PSMD12, PSMD13, PSMD14, PSMD2, PSMD3, PSMD6, PSMD7, PSMD8, PTCD3, RBX1, RCHY1, RCJMB04_15n2, RCJMB04_21b8, RCJMB04_27j21, RCJMB04_2j13, RCJMB04_32i2, RCJMB04_33f17, RCJMB04_6b22, RPL10A, RPL11, RPL12, RPL13, RPL14, RPL15, RPL18A, RPL19, RPL21, RPL22, RPL22L1, RPL23, RPL24, RPL26L1, RPL27, RPL27A, RPL29, RPL3, RPL30, RPL31, RPL32, RPL34, RPL35, RPL35A, RPL36, RPL36A, RPL37, RPL38, RPL39, RPL3L, RPL4, RPL5, RPL6, RPL7, RPL7A, RPL8, RPL9, RPLP0, RPLP2, RPS10, RPS12, RPS13, RPS15, RPS15A, RPS16, RPS17, RPS2, RPS20, RPS23, RPS24, RPS26, RPS27, RPS27A, RPS27L, RPS28, RPS29, RPS3, RPS4Y1, RPS6, RPS7, RPS8, RPSA, SRP14, SRP19, SRP54, SRP72, TCF25, TPD52, TRIP4, UBA52, UBE2D1, UBE2D2, UBE2D3, ZNF598, ascc3, cpsmb7